MapMan bin: Protein homeostasis > ubiquitin-proteasome system > N-degron pathways > Pro/N-degron pathway > GID ubiquitination complex > component RanBPM/GID1
Species: Sequoiadendron giganteum
Database: MapMan bin assignment (PLAZA 5.0)
Identifier: 19.2.1.3.1.1
Parent bin: Protein homeostasis > ubiquitin-proteasome system > N-degron pathways > Pro/N-degron pathway > GID ubiquitination complex

Genes assigned to this bin (4):
SEGI_19081, SEGI_20889, SEGI_28086, SEGI_33732
